Lysine degradation - Cereibacter azotoformans
KEGG pathway cazt00310
Organism: Cereibacter azotoformans (Prokaryotes > Bacteria > Alphaproteobacteria > Cereibacter)
Projected from a reference pathway through KEGG orthologs, so not all of it need apply to this organism.
Class: Metabolism > Amino acid metabolism

Reactions:
  5-Oxopentanoate <=> Glutarate. 5-Oxopentanoate + NAD+ + H2O <=> Glutarate + NADH + H+ (R02401, EC 1.2.1.20). Catalysed by succinate-semialdehyde dehydrogenase / glutarate-semialdehyde dehydrogenase: LV780_00875.
  (S)-2-Hydroxyglutarate => 2-Oxoglutarate. (S)-2-Hydroxyglutarate + Quinone <=> 2-Oxoglutarate + Hydroquinone (R12217, EC 1.1.5.13). Catalysed by (S)-2-hydroxyglutarate dehydrogenase: lhgO (LV780_10885).
  Glutarate => Glutaryl-CoA. Glutarate + Succinyl-CoA <=> Glutaryl-CoA + Succinate (R13035, EC 2.8.3.-). Catalysed by glutaryl-CoA transferase: LV780_00305.
  Glutaryl-CoA => Crotonoyl-CoA. Glutaryl-CoA + Electron-transferring flavoprotein <=> Crotonoyl-CoA + Reduced electron-transferring flavoprotein + CO2 (R02488, EC 1.3.8.6). Catalysed by glutaryl-CoA dehydrogenase: LV780_14400.
  Crotonoyl-CoA => (S)-3-Hydroxybutanoyl-CoA. (S)-3-Hydroxybutanoyl-CoA <=> Crotonoyl-CoA + H2O (R03026, EC 4.2.1.17). Catalysed by 3-hydroxyacyl-CoA dehydrogenase / enoyl-CoA hydratase / 3-hydroxybutyryl-CoA epimerase: LV780_10400.
  (S)-3-Hydroxybutanoyl-CoA <=> Acetoacetyl-CoA. (S)-3-Hydroxybutanoyl-CoA + NAD+ <=> Acetoacetyl-CoA + NADH + H+ (R01975, EC 1.1.1.35). Catalysed by 3-hydroxyacyl-CoA dehydrogenase / enoyl-CoA hydratase / 3-hydroxybutyryl-CoA epimerase: LV780_10400.
  Acetoacetyl-CoA => Acetyl-CoA. 2 Acetyl-CoA <=> CoA + Acetoacetyl-CoA (R00238, EC 2.3.1.9). Catalysed by acetyl-CoA C-acetyltransferase: LV780_00055, LV780_10395, LV780_11270, LV780_15970.
  L-Pipecolate => (S)-2,3,4,5-Tetrahydropyridine-2-carboxylate. (S)-2,3,4,5-Tetrahydropyridine-2-carboxylate <=> L-Pipecolate (R08414). Catalysed by L-pipecolate oxidase: LV780_19780.
  L-2-Aminoadipate 6-semialdehyde <=> L-2-Aminoadipate (R13037). Catalysed by L-aminoadipate-semialdehyde dehydrogenase: LV780_14415.
  [Dihydrolipoyllysine-residue succinyltransferase] S-glutaryldihydrolipoyllysine => Glutaryl-CoA. Glutaryl-CoA + Enzyme N6-(dihydrolipoyl)lysine <=> CoA + [Dihydrolipoyllysine-residue succinyltransferase] S-glutaryldihydrolipoyllysine (R02571, EC 2.3.1.61). Catalysed by 2-oxoglutarate dehydrogenase E2 component (dihydrolipoamide succinyltransferase): odhB (LV780_00385).
  Enzyme N6-(dihydrolipoyl)lysine => Enzyme N6-(lipoyl)lysine. Enzyme N6-(dihydrolipoyl)lysine + NAD+ <=> Enzyme N6-(lipoyl)lysine + NADH + H+ (R07618, EC 1.8.1.4). Catalysed by dihydrolipoyl dehydrogenase: lpdA (LV780_00375), lpdA (LV780_08110).
  L-Lysine <=> (3S)-3,6-Diaminohexanoate (R00461, EC 5.4.3.2). Catalysed by lysine 2,3-aminomutase: LV780_15445.
  (S)-5-Amino-3-oxohexanoic acid => Acetoacetate + L-3-Aminobutyryl-CoA. (S)-5-Amino-3-oxohexanoic acid + Acetyl-CoA <=> L-3-Aminobutyryl-CoA + Acetoacetate (R10564, EC 2.3.1.247). Catalysed by 3-keto-5-aminohexanoate cleavage enzyme: LV780_18675.
  L-Lysine => N6-(L-1,3-Dicarboxypropyl)-L-lysine. N6-(L-1,3-Dicarboxypropyl)-L-lysine + NAD+ + H2O <=> L-Lysine + 2-Oxoglutarate + NADH + H+ (R00715, EC 1.5.1.7). Catalysed by saccharopine dehydrogenase (NAD+, L-lysine forming): LV780_13175.
  D-Lysine <=> 6-Amino-2-oxohexanoate. D-Lysine + 2-Oxo acid <=> 6-Amino-2-oxohexanoate + D-Amino acid (R02851, EC 2.6.1.21). Catalysed by D-alanine transaminase: LV780_11365.
  4-Trimethylammoniobutanal => 4-Trimethylammoniobutanoate. 4-Trimethylammoniobutanal + NAD+ + H2O <=> 4-Trimethylammoniobutanoate + NADH + H+ (R03283, EC 1.2.1.3). Catalysed by aldehyde dehydrogenase (NAD+): LV780_13405, LV780_19070.
